# Cell cycle organisation > mitosis and meiosis > sister chromatid separation > meiosis II spindle orientation

Organism: Solanum tuberosum
Source: MapMan bin assignment (PLAZA 5.0)

Cell cycle organisation > mitosis and meiosis > sister chromatid separation > meiosis II spindle orientation > regulatory protein (JASON) (2):
- LOC102602174 (protein JASON)
- PGSC0003DMG400000929

Identifier: 13.3.4.6
Parent bin: Cell cycle organisation > mitosis and meiosis > sister chromatid separation
Child terms with annotated genes: Cell cycle organisation > mitosis and meiosis > sister chromatid separation > meiosis II spindle orientation > regulatory protein (JASON) (2)
